Hydrogen sulfide biosynthesis in Lacibacter cauensis

Class: Sulfur metabolism. Proteins placed by automatic annotation (unreviewed entries).

Sub-pathway: sulfite from sulfate
Step 2 of 3: adenylyl-sulfate kinase (EC 2.7.1.25). Genes: IQ13_3304 (A0A562SH79)
  adenosine 5'-phosphosulfate + ATP = 3'-phosphoadenylyl sulfate + ADP + H(+) [RHEA:24152]
